MapMan bin: Lipid metabolism > lipid degradation > phospholipase activities > phospholipase C activities > phospholipase C (nPLC)
Species: Brassica oleracea
Database: MapMan bin assignment (PLAZA 5.0)
Identifier: 5.7.2.3.1
Parent bin: Lipid metabolism > lipid degradation > phospholipase activities > phospholipase C activities

Genes assigned to this bin (6):
BolC5t29302H, BolC1t03097H, BolC8t49994H, BolC4t27152H, BolC1t05827H, BolC5t34996H
